L-valine degradation in Alectura lathami

Class: Amino-acid degradation. Proteins placed by automatic annotation (unreviewed entries).

Member: 3-hydroxyisobutyryl-CoA hydrolase (EC 3.1.2.4). Genes: Hibch (ALELAT_R02738, A0A7L0WB88)
  3-hydroxy-2-methylpropanoyl-CoA + H2O = 3-hydroxy-2-methylpropanoate + CoA + H(+) [RHEA:20888]
